# Teichoic acid biosynthesis - Chryseobacterium capnotolerans
KEGG pathway ccao00552
Organism: Chryseobacterium capnotolerans (Prokaryotes > Bacteria > Bacteroidota > Chryseobacterium)
The steps and any description are KEGG's general ones. This genome's genes are matched to them by orthology.
Class: Metabolism > Glycan biosynthesis and metabolism

[Reactions]
di-trans,poly-cis-Undecaprenyl diphosphate => di-trans,poly-cis-Undecaprenyl phosphate. di-trans,poly-cis-Undecaprenyl diphosphate + H2O <=> di-trans,poly-cis-Undecaprenyl phosphate + Orthophosphate (R05627, EC 3.6.1.27). Catalysed by undecaprenyl-diphosphatase: H5J24_14360; undecaprenyl-diphosphatase: H5J24_13180.
UDP-N-acetyl-D-glucosamine + di-trans,poly-cis-Undecaprenyl phosphate => N-Acetyl-alpha-D-glucosaminyl-diphospho-ditrans,octacis-undecaprenol. UDP-N-acetyl-D-glucosamine + di-trans,poly-cis-Undecaprenyl phosphate <=> N-Acetyl-alpha-D-glucosaminyl-diphospho-ditrans,octacis-undecaprenol + UMP (R12859, EC 2.7.8.33). Catalysed by UDP-GlcNAc:undecaprenyl-phosphate/decaprenyl-phosphate GlcNAc-1-phosphate transferase: H5J24_09485, H5J24_24630.
